Protein modification > phosphorylation > TKL protein kinase superfamily > RLCK-IX receptor-like protein kinase families > receptor-like protein kinase (RLCK-IXa)
Spirodela polyrhiza, MapMan bin assignment (MapMan store resource 545)

Identifier: 18.4.1.39.1
Parent bin: Protein modification > phosphorylation > TKL protein kinase superfamily > RLCK-IX receptor-like protein kinase families

Genes assigned to this bin (3):
- spipo6g0000200
- spipo7g0050700
- spipo4g0064800
